Organism: Sphingopyxis lindanitolerans. Proteins placed by automatic annotation (unreviewed entries).

Sub-pathway: L-homocysteine from S-adenosyl-L-homocysteine
Step 1 of 1: adenosylhomocysteinase (EC 3.13.2.1). Genes: ahcY (CVO77_14170, A0A2S8B1D2)
  S-adenosyl-L-homocysteine + H2O = L-homocysteine + adenosine [RHEA:21708]

Pathway: L-homocysteine biosynthesis (amino-acid biosynthesis) in Sphingopyxis lindanitolerans.
